Organism: Kitasatospora setae KM-6054, genome GCF_000269985.1 (Actinomycetota); 9 of 11 orthologous groups of one pathway present.

- Gdh, Glucose 1-dehydrogenase (COG1063; EC 1.1.1.47): KSE_RS28185 (WP_014138768.1, 347 aa), KSE_RS32785 (WP_014139686.1, 346 aa), KSE_RS35655 (WP_014140256.1, 343 aa)
- Gld, Glucose 1-dehydrogenase (COG2303; EC 1.1.5.9): KSE_RS06590 (WP_014134507.1, 555 aa), KSE_RS15280 (WP_014136220.1, 586 aa)
- GntK, Gluconate kinase (COG3265; EC 2.7.1.12): KSE_RS07675 (WP_014134714.1, 177 aa)
- GntF, Gluconate kinase (COG1070; EC 2.7.1.12): KSE_RS05135 (WP_014134210.1, 476 aa), KSE_RS12305 (WP_014135639.1, 477 aa)
- Gad, Gluconate dehydratase (COG4948; EC 4.2.1.39): KSE_RS20110 (WP_014137174.1, 399 aa)
- CutA, Glyceraldehyde dehydrogenase large chain (COG1529; EC 1.2.99.8): KSE_RS14160 (WP_014135997.1, 773 aa), KSE_RS31590 (WP_014139446.1, 786 aa)
- CutB, Glyceraldehyde dehydrogenase medium chain (COG1319; EC 1.2.99.8): KSE_RS14170 (WP_231873367.1, 286 aa), KSE_RS31600 (WP_014139448.1, 295 aa)
- CutC, Glyceraldehyde dehydrogenase small chain (COG2080; EC 1.2.99.8): KSE_RS31595 (WP_014139447.1, 161 aa)
- GarK, Glycerate 2-kinase (COG1929; EC 2.7.1.165): KSE_RS31355 (WP_014139398.1, 374 aa)
Not found in this genome: Gnl (COG3386), GckA (COG2379)

Pathway or system: Non-phosphorylated Entner-Doudoroff pathway.
